Pathway: Ribosome biogenesis in eukaryotes - Anopheles maculipalpis
KEGG pathway amap03008
Organism: Anopheles maculipalpis (Eukaryotes > Animals > Insects > Diptera)
The steps and any description are KEGG's general ones. This genome's genes are matched to them by orthology.
Only part of this genome's gene assignments is listed here.
Class: Genetic Information Processing > Translation

Genes
* Pop1 (126567902): ribonucleases P/MRP protein subunit POP1 [K01164; EC 3.1.26.5]
* 126564777: 5S ribosomal RNA [K01981]
* 126566029: 5S ribosomal RNA [K01981]
* 126566030: 5S ribosomal RNA [K01981]
* 126566031: 5S ribosomal RNA [K01981]
* 126566032: 5S ribosomal RNA [K01981]
* 126566033: 5S ribosomal RNA [K01981]
* 126566034: 5S ribosomal RNA [K01981]
* 126566035: 5S ribosomal RNA [K01981]
* 126566036: 5S ribosomal RNA [K01981]
* 126566037: 5S ribosomal RNA [K01981]
* 126566039: 5S ribosomal RNA [K01981]
* 126566040: 5S ribosomal RNA [K01981]
* 126566041: 5S ribosomal RNA [K01981]
* 126566042: 5S ribosomal RNA [K01981]
* 126566043: 5S ribosomal RNA [K01981]
* 126566044: 5S ribosomal RNA [K01981]
* 126566045: 5S ribosomal RNA [K01981]
* 126566046: 5S ribosomal RNA [K01981]
* 126566047: 5S ribosomal RNA [K01981]
* 126566048: 5S ribosomal RNA [K01981]
* 126566049: 5S ribosomal RNA [K01981]
* 126566050: 5S ribosomal RNA [K01981]
* 126566051: 5S ribosomal RNA [K01981]
* 126566052: 5S ribosomal RNA [K01981]
* 126566053: 5S ribosomal RNA [K01981]
* 126566055: 5S ribosomal RNA [K01981]
* 126566056: 5S ribosomal RNA [K01981]
* 126566057: 5S ribosomal RNA [K01981]
* 126566058: 5S ribosomal RNA [K01981]
* 126566059: 5S ribosomal RNA [K01981]
* 126566060: 5S ribosomal RNA [K01981]
* 126566061: 5S ribosomal RNA [K01981]
* 126566062: 5S ribosomal RNA [K01981]
* 126566063: 5S ribosomal RNA [K01981]
* 126566064: 5S ribosomal RNA [K01981]
* 126566065: 5S ribosomal RNA [K01981]
* 126566066: 5S ribosomal RNA [K01981]
* 126566067: 5S ribosomal RNA [K01981]
* 126566068: 5S ribosomal RNA [K01981]
* 126566069: 5S ribosomal RNA [K01981]
* 126566071: 5S ribosomal RNA [K01981]
* 126566072: 5S ribosomal RNA [K01981]
* 126566073: 5S ribosomal RNA [K01981]
* 126566074: 5S ribosomal RNA [K01981]
* 126566075: 5S ribosomal RNA [K01981]
* 126566076: 5S ribosomal RNA [K01981]
* 126566077: 5S ribosomal RNA [K01981]
* 126566078: 5S ribosomal RNA [K01981]
* 126566079: 5S ribosomal RNA [K01981]
* 126566080: 5S ribosomal RNA [K01981]
* 126566081: 5S ribosomal RNA [K01981]
* 126566082: 5S ribosomal RNA [K01981]
* 126566083: 5S ribosomal RNA [K01981]
* 126566084: 5S ribosomal RNA [K01981]
* 126566085: 5S ribosomal RNA [K01981]
* 126566087: 5S ribosomal RNA [K01981]
* 126566088: 5S ribosomal RNA [K01981]
* 126566089: 5S ribosomal RNA [K01981]
* 126566090: 5S ribosomal RNA [K01981]
* 126566091: 5S ribosomal RNA [K01981]
* 126566092: 5S ribosomal RNA [K01981]
* 126566093: 5S ribosomal RNA [K01981]
* 126566094: 5S ribosomal RNA [K01981]
* 126566095: 5S ribosomal RNA [K01981]
* 126566096: 5S ribosomal RNA [K01981]
* 126566097: 5S ribosomal RNA [K01981]
* 126566098: 5S ribosomal RNA [K01981]
* 126566099: 5S ribosomal RNA [K01981]
* 126566100: 5S ribosomal RNA [K01981]
* 126566101: 5S ribosomal RNA [K01981]
* 126566103: 5S ribosomal RNA [K01981]
* 126566104: 5S ribosomal RNA [K01981]
* 126566105: 5S ribosomal RNA [K01981]
* 126566106: 5S ribosomal RNA [K01981]
* 126566107: 5S ribosomal RNA [K01981]
* 126566108: 5S ribosomal RNA [K01981]
* 126566109: 5S ribosomal RNA [K01981]
* 126566110: 5S ribosomal RNA [K01981]
* 126566111: 5S ribosomal RNA [K01981]
* 126566112: 5S ribosomal RNA [K01981]
* 126566113: 5S ribosomal RNA [K01981]
* 126566114: 5S ribosomal RNA [K01981]
* 126566115: 5S ribosomal RNA [K01981]
* 126566116: 5S ribosomal RNA [K01981]
* 126566117: 5S ribosomal RNA [K01981]
* 126566119: 5S ribosomal RNA [K01981]
* 126566120: 5S ribosomal RNA [K01981]
* 126566121: 5S ribosomal RNA [K01981]
* 126566122: 5S ribosomal RNA [K01981]
* 126566123: 5S ribosomal RNA [K01981]
* 126566124: 5S ribosomal RNA [K01981]
* 126566125: 5S ribosomal RNA [K01981]
* 126566126: 5S ribosomal RNA [K01981]
* 126566127: 5S ribosomal RNA [K01981]
* 126566128: 5S ribosomal RNA [K01981]
* 126566129: 5S ribosomal RNA [K01981]
* 126566130: 5S ribosomal RNA [K01981]
* 126566131: 5S ribosomal RNA [K01981]
* 126566132: 5S ribosomal RNA [K01981]
* 126566133: 5S ribosomal RNA [K01981]
* 126566135: 5S ribosomal RNA [K01981]
* 126566136: 5S ribosomal RNA [K01981]
* 126566137: 5S ribosomal RNA [K01981]
* 126566138: 5S ribosomal RNA [K01981]
* 126566139: 5S ribosomal RNA [K01981]
* 126566140: 5S ribosomal RNA [K01981]
* 126566141: 5S ribosomal RNA [K01981]
* 126566142: 5S ribosomal RNA [K01981]
* 126566143: 5S ribosomal RNA [K01981]
* 126566144: 5S ribosomal RNA [K01981]
* 126566145: 5S ribosomal RNA [K01981]
* 126566146: 5S ribosomal RNA [K01981]
* 126566147: 5S ribosomal RNA [K01981]
* 126566148: 5S ribosomal RNA [K01981]
* 126566149: 5S ribosomal RNA [K01981]
* 126566151: 5S ribosomal RNA [K01981]
* 126566152: 5S ribosomal RNA [K01981]
* 126566153: 5S ribosomal RNA [K01981]
* 126566154: 5S ribosomal RNA [K01981]
* 126566155: 5S ribosomal RNA [K01981]
* 126566157: 5S ribosomal RNA [K01981]
* 126566158: 5S ribosomal RNA [K01981]
* 126566159: 5S ribosomal RNA [K01981]
* 126566160: 5S ribosomal RNA [K01981]
* 126566161: 5S ribosomal RNA [K01981]
* 126566162: 5S ribosomal RNA [K01981]
* 126566163: 5S ribosomal RNA [K01981]
* 126566164: 5S ribosomal RNA [K01981]
* 126566165: 5S ribosomal RNA [K01981]
* 126566166: 5S ribosomal RNA [K01981]
* 126566168: 5S ribosomal RNA [K01981]
* 126566169: 5S ribosomal RNA [K01981]
* 126566170: 5S ribosomal RNA [K01981]
* 126566171: 5S ribosomal RNA [K01981]
* 126566172: 5S ribosomal RNA [K01981]
* 126566173: 5S ribosomal RNA [K01981]
* 126566174: 5S ribosomal RNA [K01981]
* 126566175: 5S ribosomal RNA [K01981]
* 126566176: 5S ribosomal RNA [K01981]
* 126566177: 5S ribosomal RNA [K01981]
* 126566178: 5S ribosomal RNA [K01981]
* 126566179: 5S ribosomal RNA [K01981]
* 126566180: 5S ribosomal RNA [K01981]
* 126566181: 5S ribosomal RNA [K01981]
* 126566182: 5S ribosomal RNA [K01981]
* 126566184: 5S ribosomal RNA [K01981]
* 126566185: 5S ribosomal RNA [K01981]
* 126566186: 5S ribosomal RNA [K01981]
* 126566187: 5S ribosomal RNA [K01981]
* 126566188: 5S ribosomal RNA [K01981]
* 126566189: 5S ribosomal RNA [K01981]
* 126566190: 5S ribosomal RNA [K01981]
* 126566191: 5S ribosomal RNA [K01981]
* 126566192: 5S ribosomal RNA [K01981]
* 126566193: 5S ribosomal RNA [K01981]
* 126566194: 5S ribosomal RNA [K01981]
* 126566195: 5S ribosomal RNA [K01981]
* 126566196: 5S ribosomal RNA [K01981]
* 126566197: 5S ribosomal RNA [K01981]
* 126566198: 5S ribosomal RNA [K01981]
* 126566200: 5S ribosomal RNA [K01981]
* 126566201: 5S ribosomal RNA [K01981]
* 126566202: 5S ribosomal RNA [K01981]
* 126566203: 5S ribosomal RNA [K01981]
* 126566204: 5S ribosomal RNA [K01981]
* 126566205: 5S ribosomal RNA [K01981]
* 126566206: 5S ribosomal RNA [K01981]
* 126566207: 5S ribosomal RNA [K01981]
* 126566208: 5S ribosomal RNA [K01981]
* 126566209: 5S ribosomal RNA [K01981]
* 126566210: 5S ribosomal RNA [K01981]
* 126566211: 5S ribosomal RNA [K01981]
* 126566212: 5S ribosomal RNA [K01981]
* 126566213: 5S ribosomal RNA [K01981]
* 126566214: 5S ribosomal RNA [K01981]
* 126566216: 5S ribosomal RNA [K01981]
* 126566217: 5S ribosomal RNA [K01981]
* 126566218: 5S ribosomal RNA [K01981]
* 126566219: 5S ribosomal RNA [K01981]
* 126566220: 5S ribosomal RNA [K01981]
* 126566221: 5S ribosomal RNA [K01981]
* 126566222: 5S ribosomal RNA [K01981]
* 126566223: 5S ribosomal RNA [K01981]
* 126566224: 5S ribosomal RNA [K01981]
* 126566225: 5S ribosomal RNA [K01981]
* 126566226: 5S ribosomal RNA [K01981]
* 126566227: 5S ribosomal RNA [K01981]
* 126566228: 5S ribosomal RNA [K01981]
* 126566229: 5S ribosomal RNA [K01981]
* 126566230: 5S ribosomal RNA [K01981]
* 126566232: 5S ribosomal RNA [K01981]
* 126566233: 5S ribosomal RNA [K01981]
* 126566234: 5S ribosomal RNA [K01981]
* 126566235: 5S ribosomal RNA [K01981]
* 126566236: 5S ribosomal RNA [K01981]
* 126566237: 5S ribosomal RNA [K01981]
* 126566238: 5S ribosomal RNA [K01981]
* 126566239: 5S ribosomal RNA [K01981]
* 126566240: 5S ribosomal RNA [K01981]
* 126566241: 5S ribosomal RNA [K01981]
* 126566242: 5S ribosomal RNA [K01981]
* 126566243: 5S ribosomal RNA [K01981]
* 126566244: 5S ribosomal RNA [K01981]
* 126566245: 5S ribosomal RNA [K01981]
* 126566246: 5S ribosomal RNA [K01981]
* 126566248: 5S ribosomal RNA [K01981]
* 126566249: 5S ribosomal RNA [K01981]
* 126566250: 5S ribosomal RNA [K01981]
* 126566251: 5S ribosomal RNA [K01981]
* 126566252: 5S ribosomal RNA [K01981]
* 126566253: 5S ribosomal RNA [K01981]
* 126566254: 5S ribosomal RNA [K01981]
* 126566255: 5S ribosomal RNA [K01981]
* 126566256: 5S ribosomal RNA [K01981]
* 126566257: 5S ribosomal RNA [K01981]
* 126566258: 5S ribosomal RNA [K01981]
* 126566259: 5S ribosomal RNA [K01981]
* 126566260: 5S ribosomal RNA [K01981]
* 126566261: 5S ribosomal RNA [K01981]
* 126566262: 5S ribosomal RNA [K01981]
* 126566264: 5S ribosomal RNA [K01981]
* 126566265: 5S ribosomal RNA [K01981]
* 126566266: 5S ribosomal RNA [K01981]
* 126566267: 5S ribosomal RNA [K01981]
* 126566268: 5S ribosomal RNA [K01981]
* 126566269: 5S ribosomal RNA [K01981]
* 126566270: 5S ribosomal RNA [K01981]
* 126566271: 5S ribosomal RNA [K01981]
* 126566272: 5S ribosomal RNA [K01981]
* 126566273: 5S ribosomal RNA [K01981]
* 126566274: 5S ribosomal RNA [K01981]
* 126566282: 5S ribosomal RNA [K01981]
* 126566293: 5S ribosomal RNA [K01981]
* 126566297: 5S ribosomal RNA [K01981]
* 126566298: 5S ribosomal RNA [K01981]
* 126566299: 5S ribosomal RNA [K01981]
* 126566300: 5S ribosomal RNA [K01981]
* 126566301: 5S ribosomal RNA [K01981]
* 126566302: 5S ribosomal RNA [K01981]
* 126566303: 5S ribosomal RNA [K01981]
* 126566304: 5S ribosomal RNA [K01981]
* 126566305: 5S ribosomal RNA [K01981]
* 126566306: 5S ribosomal RNA [K01981]
* 126566307: 5S ribosomal RNA [K01981]
* 126566308: 5S ribosomal RNA [K01981]
* 126566309: 5S ribosomal RNA [K01981]
* 126566310: 5S ribosomal RNA [K01981]
* 126566312: 5S ribosomal RNA [K01981]
* 126566313: 5S ribosomal RNA [K01981]
* 126566314: 5S ribosomal RNA [K01981]
* 126566315: 5S ribosomal RNA [K01981]
* 126566316: 5S ribosomal RNA [K01981]
* 126566318: 5S ribosomal RNA [K01981]
* 126566319: 5S ribosomal RNA [K01981]
* 126566320: 5S ribosomal RNA [K01981]
* 126566321: 5S ribosomal RNA [K01981]
* 126566322: 5S ribosomal RNA [K01981]
* 126566494: large subunit ribosomal RNA [K01982]
* 126566495: large subunit ribosomal RNA [K01982]
* 126566496: large subunit ribosomal RNA [K01982]
* 126566540: large subunit ribosomal RNA [K01982]
* 126566542: large subunit ribosomal RNA [K01982]
* 126566547: large subunit ribosomal RNA [K01982]
* 126566550: large subunit ribosomal RNA [K01982]
* 126566551: large subunit ribosomal RNA [K01982]
* 126566554: large subunit ribosomal RNA [K01982]
* 126566558: large subunit ribosomal RNA [K01982]
* 126566560: large subunit ribosomal RNA [K01982]
* 126566571: large subunit ribosomal RNA [K01982]
* 126566576: large subunit ribosomal RNA [K01982]
* 126566583: large subunit ribosomal RNA [K01982]
* 126566585: large subunit ribosomal RNA [K01982]
* 126566587: large subunit ribosomal RNA [K01982]
* 126566589: large subunit ribosomal RNA [K01982]
* 126566610: large subunit ribosomal RNA [K01982]
* 126566614: large subunit ribosomal RNA [K01982]
* 126566621: large subunit ribosomal RNA [K01982]
* 126566636: large subunit ribosomal RNA [K01982]
* 126566639: large subunit ribosomal RNA [K01982]
* 126566645: large subunit ribosomal RNA [K01982]
* 126566651: large subunit ribosomal RNA [K01982]
* 126566654: large subunit ribosomal RNA [K01982]
* 126566657: large subunit ribosomal RNA [K01982]
* 126566663: large subunit ribosomal RNA [K01982]
* 126566671: large subunit ribosomal RNA [K01982]
* 126566676: large subunit ribosomal RNA [K01982]
* 126566678: large subunit ribosomal RNA [K01982]
* 126566680: large subunit ribosomal RNA [K01982]
* 126566689: large subunit ribosomal RNA [K01982]
* 126566690: large subunit ribosomal RNA [K01982]
* 126566691: large subunit ribosomal RNA [K01982]
* 126566701: large subunit ribosomal RNA [K01982]
* 126566716: large subunit ribosomal RNA [K01982]
* 126566723: large subunit ribosomal RNA [K01982]
* 126566724: large subunit ribosomal RNA [K01982]
* 126566725: large subunit ribosomal RNA [K01982]
* 126566729: large subunit ribosomal RNA [K01982]
* 126566741: large subunit ribosomal RNA [K01982]
* 126566744: large subunit ribosomal RNA [K01982]
* 126566752: large subunit ribosomal RNA [K01982]
* 126566753: large subunit ribosomal RNA [K01982]
* 126566757: large subunit ribosomal RNA [K01982]
* 126566762: large subunit ribosomal RNA [K01982]
* 126566777: large subunit ribosomal RNA [K01982]
* 126566778: large subunit ribosomal RNA [K01982]
* 126566791: large subunit ribosomal RNA [K01982]
* 126566801: large subunit ribosomal RNA [K01982]
* 126566803: large subunit ribosomal RNA [K01982]
* 126566815: large subunit ribosomal RNA [K01982]
* 126566817: large subunit ribosomal RNA [K01982]
* 126566827: large subunit ribosomal RNA [K01982]
* 126566828: large subunit ribosomal RNA [K01982]
* 126566838: large subunit ribosomal RNA [K01982]
* 126566851: large subunit ribosomal RNA [K01982]
* 126566856: large subunit ribosomal RNA [K01982]
* 126566861: large subunit ribosomal RNA [K01982]
* 126566863: large subunit ribosomal RNA [K01982]
* 126566866: large subunit ribosomal RNA [K01982]
* 126566870: large subunit ribosomal RNA [K01982]
* 126566872: large subunit ribosomal RNA [K01982]
* 126566874: large subunit ribosomal RNA [K01982]
* 126566876: large subunit ribosomal RNA [K01982]
* 126566878: large subunit ribosomal RNA [K01982]
* 126566886: large subunit ribosomal RNA [K01982]
* 126566907: large subunit ribosomal RNA [K01982]
* 126566909: large subunit ribosomal RNA [K01982]
* 126566913: large subunit ribosomal RNA [K01982]
* 126566915: large subunit ribosomal RNA [K01982]
* 126566923: large subunit ribosomal RNA [K01982]
* 126566940: large subunit ribosomal RNA [K01982]
* 126566941: large subunit ribosomal RNA [K01982]
* 126566942: large subunit ribosomal RNA [K01982]
* 126566953: large subunit ribosomal RNA [K01982]
* 126566960: large subunit ribosomal RNA [K01982]
* 126566965: large subunit ribosomal RNA [K01982]
* 126566967: large subunit ribosomal RNA [K01982]
* 126566970: large subunit ribosomal RNA [K01982]
* 126566977: large subunit ribosomal RNA [K01982]
* 126566980: large subunit ribosomal RNA [K01982]
* 126567001: large subunit ribosomal RNA [K01982]
* 126567003: large subunit ribosomal RNA [K01982]
* 126567016: large subunit ribosomal RNA [K01982]
* 126567029: large subunit ribosomal RNA [K01982]
* 126567031: large subunit ribosomal RNA [K01982]
* 126567037: large subunit ribosomal RNA [K01982]
* 126567041: large subunit ribosomal RNA [K01982]
* 126567044: large subunit ribosomal RNA [K01982]
* 126567046: large subunit ribosomal RNA [K01982]
* 126567049: large subunit ribosomal RNA [K01982]
* 126567051: large subunit ribosomal RNA [K01982]
* 126567062: large subunit ribosomal RNA [K01982]
* 126567065: large subunit ribosomal RNA [K01982]
* 126567078: large subunit ribosomal RNA [K01982]
* 126567080: large subunit ribosomal RNA [K01982]
* 126566491: 5.8S ribosomal RNA [K01986]
* 126566492: 5.8S ribosomal RNA [K01986]
* 126566493: 5.8S ribosomal RNA [K01986]
* 126566499: 5.8S ribosomal RNA [K01986]
* 126566511: 5.8S ribosomal RNA [K01986]
* 126566515: 5.8S ribosomal RNA [K01986]
* 126566516: 5.8S ribosomal RNA [K01986]
* 126566517: 5.8S ribosomal RNA [K01986]
* 126566519: 5.8S ribosomal RNA [K01986]
* 126566520: 5.8S ribosomal RNA [K01986]
* 126566521: 5.8S ribosomal RNA [K01986]
* 126566522: 5.8S ribosomal RNA [K01986]
* 126566523: 5.8S ribosomal RNA [K01986]
* 126566524: 5.8S ribosomal RNA [K01986]
* 126566525: 5.8S ribosomal RNA [K01986]
* 126566526: 5.8S ribosomal RNA [K01986]
* 126566527: 5.8S ribosomal RNA [K01986]
* 126566528: 5.8S ribosomal RNA [K01986]
* 126566529: 5.8S ribosomal RNA [K01986]
* 126566530: 5.8S ribosomal RNA [K01986]
* 126566531: 5.8S ribosomal RNA [K01986]
* 126566532: 5.8S ribosomal RNA [K01986]
* 126566533: 5.8S ribosomal RNA [K01986]
* 126566535: 5.8S ribosomal RNA [K01986]
* 126566538: 5.8S ribosomal RNA [K01986]
* 126566539: 5.8S ribosomal RNA [K01986]
* 126566541: 5.8S ribosomal RNA [K01986]
* 126566543: 5.8S ribosomal RNA [K01986]
* 126566544: 5.8S ribosomal RNA [K01986]
* 126566546: 5.8S ribosomal RNA [K01986]
* 126566548: 5.8S ribosomal RNA [K01986]
* 126566552: 5.8S ribosomal RNA [K01986]
* 126566553: 5.8S ribosomal RNA [K01986]
* 126566555: 5.8S ribosomal RNA [K01986]
* 126566557: 5.8S ribosomal RNA [K01986]
* 126566559: 5.8S ribosomal RNA [K01986]
* 126566561: 5.8S ribosomal RNA [K01986]
* 126566564: 5.8S ribosomal RNA [K01986]
* 126566567: 5.8S ribosomal RNA [K01986]
* 126566568: 5.8S ribosomal RNA [K01986]
* 126566569: 5.8S ribosomal RNA [K01986]
* 126566570: 5.8S ribosomal RNA [K01986]
* 126566573: 5.8S ribosomal RNA [K01986]
* 126566575: 5.8S ribosomal RNA [K01986]
* 126566579: 5.8S ribosomal RNA [K01986]
* 126566581: 5.8S ribosomal RNA [K01986]
* 126566582: 5.8S ribosomal RNA [K01986]
* 126566584: 5.8S ribosomal RNA [K01986]
* 126566586: 5.8S ribosomal RNA [K01986]
* 126566588: 5.8S ribosomal RNA [K01986]
* 126566591: 5.8S ribosomal RNA [K01986]
* 126566594: 5.8S ribosomal RNA [K01986]
* 126566599: 5.8S ribosomal RNA [K01986]
* 126566600: 5.8S ribosomal RNA [K01986]
* 126566601: 5.8S ribosomal RNA [K01986]
* 126566602: 5.8S ribosomal RNA [K01986]
* 126566603: 5.8S ribosomal RNA [K01986]
* 126566605: 5.8S ribosomal RNA [K01986]
* 126566607: 5.8S ribosomal RNA [K01986]
* 126566608: 5.8S ribosomal RNA [K01986]
* 126566611: 5.8S ribosomal RNA [K01986]
* 126566613: 5.8S ribosomal RNA [K01986]
* 126566618: 5.8S ribosomal RNA [K01986]
* 126566620: 5.8S ribosomal RNA [K01986]
* 126566622: 5.8S ribosomal RNA [K01986]
* 126566624: 5.8S ribosomal RNA [K01986]
* 126566628: 5.8S ribosomal RNA [K01986]
* 126566629: 5.8S ribosomal RNA [K01986]
* 126566631: 5.8S ribosomal RNA [K01986]
* 126566632: 5.8S ribosomal RNA [K01986]
* 126566634: 5.8S ribosomal RNA [K01986]
* 126566635: 5.8S ribosomal RNA [K01986]
* 126566637: 5.8S ribosomal RNA [K01986]
* 126566638: 5.8S ribosomal RNA [K01986]
* 126566640: 5.8S ribosomal RNA [K01986]
* 126566644: 5.8S ribosomal RNA [K01986]
* 126566647: 5.8S ribosomal RNA [K01986]
* 126566648: 5.8S ribosomal RNA [K01986]
* 126566649: 5.8S ribosomal RNA [K01986]
* 126566650: 5.8S ribosomal RNA [K01986]
* 126566653: 5.8S ribosomal RNA [K01986]
* 126566656: 5.8S ribosomal RNA [K01986]
* 126566659: 5.8S ribosomal RNA [K01986]
* 126566660: 5.8S ribosomal RNA [K01986]
* 126566662: 5.8S ribosomal RNA [K01986]
* 126566664: 5.8S ribosomal RNA [K01986]
* 126566668: 5.8S ribosomal RNA [K01986]
* 126566669: 5.8S ribosomal RNA [K01986]
* 126566670: 5.8S ribosomal RNA [K01986]
* 126566672: 5.8S ribosomal RNA [K01986]
* 126566675: 5.8S ribosomal RNA [K01986]
* 126566677: 5.8S ribosomal RNA [K01986]
* 126566679: 5.8S ribosomal RNA [K01986]
* 126566681: 5.8S ribosomal RNA [K01986]
* 126566685: 5.8S ribosomal RNA [K01986]
* 126566686: 5.8S ribosomal RNA [K01986]
* 126566688: 5.8S ribosomal RNA [K01986]
* 126566692: 5.8S ribosomal RNA [K01986]
* 126566693: 5.8S ribosomal RNA [K01986]
* 126566694: 5.8S ribosomal RNA [K01986]
* 126566698: 5.8S ribosomal RNA [K01986]
* 126566699: 5.8S ribosomal RNA [K01986]
* 126566700: 5.8S ribosomal RNA [K01986]
* 126566705: 5.8S ribosomal RNA [K01986]
* 126566706: 5.8S ribosomal RNA [K01986]
* 126566710: 5.8S ribosomal RNA [K01986]
* 126566713: 5.8S ribosomal RNA [K01986]
* 126566714: 5.8S ribosomal RNA [K01986]
* 126566715: 5.8S ribosomal RNA [K01986]
* 126566720: 5.8S ribosomal RNA [K01986]
* 126566721: 5.8S ribosomal RNA [K01986]
* 126566722: 5.8S ribosomal RNA [K01986]
* 126566726: 5.8S ribosomal RNA [K01986]
* 126566727: 5.8S ribosomal RNA [K01986]
* 126566728: 5.8S ribosomal RNA [K01986]
* 126566730: 5.8S ribosomal RNA [K01986]
* 126566734: 5.8S ribosomal RNA [K01986]
* 126566735: 5.8S ribosomal RNA [K01986]
* 126566737: 5.8S ribosomal RNA [K01986]
* 126566740: 5.8S ribosomal RNA [K01986]
* 126566742: 5.8S ribosomal RNA [K01986]
* 126566743: 5.8S ribosomal RNA [K01986]
* 126566748: 5.8S ribosomal RNA [K01986]
* 126566749: 5.8S ribosomal RNA [K01986]
* 126566750: 5.8S ribosomal RNA [K01986]
* 126566751: 5.8S ribosomal RNA [K01986]
* 126566754: 5.8S ribosomal RNA [K01986]
* 126566756: 5.8S ribosomal RNA [K01986]
* 126566758: 5.8S ribosomal RNA [K01986]
* 126566761: 5.8S ribosomal RNA [K01986]
* 126566764: 5.8S ribosomal RNA [K01986]
* 126566768: 5.8S ribosomal RNA [K01986]
* 126566769: 5.8S ribosomal RNA [K01986]
* 126566770: 5.8S ribosomal RNA [K01986]
* 126566771: 5.8S ribosomal RNA [K01986]
* 126566772: 5.8S ribosomal RNA [K01986]
* 126566773: 5.8S ribosomal RNA [K01986]
* 126566775: 5.8S ribosomal RNA [K01986]
* 126566776: 5.8S ribosomal RNA [K01986]
* 126566787: 5.8S ribosomal RNA [K01986]
* 126566788: 5.8S ribosomal RNA [K01986]
* 126566789: 5.8S ribosomal RNA [K01986]
* 126566793: 5.8S ribosomal RNA [K01986]
* 126566794: 5.8S ribosomal RNA [K01986]
* 126566795: 5.8S ribosomal RNA [K01986]
* 126566797: 5.8S ribosomal RNA [K01986]
* 126566799: 5.8S ribosomal RNA [K01986]
* 126566800: 5.8S ribosomal RNA [K01986]
* 126566802: 5.8S ribosomal RNA [K01986]
* 126566805: 5.8S ribosomal RNA [K01986]
* 126566807: 5.8S ribosomal RNA [K01986]
* 126566809: 5.8S ribosomal RNA [K01986]
* 126566811: 5.8S ribosomal RNA [K01986]
* 126566814: 5.8S ribosomal RNA [K01986]
* 126566816: 5.8S ribosomal RNA [K01986]
* 126566820: 5.8S ribosomal RNA [K01986]
* 126566821: 5.8S ribosomal RNA [K01986]
* 126566823: 5.8S ribosomal RNA [K01986]
* 126566826: 5.8S ribosomal RNA [K01986]
* 126566829: 5.8S ribosomal RNA [K01986]
* 126566830: 5.8S ribosomal RNA [K01986]
* 126566831: 5.8S ribosomal RNA [K01986]
* 126566833: 5.8S ribosomal RNA [K01986]
* 126566834: 5.8S ribosomal RNA [K01986]
* 126566836: 5.8S ribosomal RNA [K01986]
* 126566837: 5.8S ribosomal RNA [K01986]
* 126566845: 5.8S ribosomal RNA [K01986]
* 126566846: 5.8S ribosomal RNA [K01986]
* 126566847: 5.8S ribosomal RNA [K01986]
* 126566850: 5.8S ribosomal RNA [K01986]
* 126566853: 5.8S ribosomal RNA [K01986]
* 126566854: 5.8S ribosomal RNA [K01986]
* 126566855: 5.8S ribosomal RNA [K01986]
* 126566858: 5.8S ribosomal RNA [K01986]
* 126566859: 5.8S ribosomal RNA [K01986]
* 126566860: 5.8S ribosomal RNA [K01986]
* 126566862: 5.8S ribosomal RNA [K01986]
* 126566865: 5.8S ribosomal RNA [K01986]
* 126566867: 5.8S ribosomal RNA [K01986]
* 126566869: 5.8S ribosomal RNA [K01986]
* 126566871: 5.8S ribosomal RNA [K01986]
* 126566873: 5.8S ribosomal RNA [K01986]
* 126566875: 5.8S ribosomal RNA [K01986]
* 126566877: 5.8S ribosomal RNA [K01986]
* 126566881: 5.8S ribosomal RNA [K01986]
* 126566883: 5.8S ribosomal RNA [K01986]
* 126566884: 5.8S ribosomal RNA [K01986]
* 126566885: 5.8S ribosomal RNA [K01986]
* 126566887: 5.8S ribosomal RNA [K01986]
* 126566895: 5.8S ribosomal RNA [K01986]
* 126566896: 5.8S ribosomal RNA [K01986]
* 126566897: 5.8S ribosomal RNA [K01986]
* 126566900: 5.8S ribosomal RNA [K01986]
* 126566902: 5.8S ribosomal RNA [K01986]
* 126566904: 5.8S ribosomal RNA [K01986]
* 126566906: 5.8S ribosomal RNA [K01986]
* 126566908: 5.8S ribosomal RNA [K01986]
* 126566912: 5.8S ribosomal RNA [K01986]
* 126566914: 5.8S ribosomal RNA [K01986]
* 126566917: 5.8S ribosomal RNA [K01986]
* 126566920: 5.8S ribosomal RNA [K01986]
* 126566922: 5.8S ribosomal RNA [K01986]
* 126566924: 5.8S ribosomal RNA [K01986]
* 126566926: 5.8S ribosomal RNA [K01986]
* 126566928: 5.8S ribosomal RNA [K01986]
* 126566930: 5.8S ribosomal RNA [K01986]
* 126566932: 5.8S ribosomal RNA [K01986]
* 126566933: 5.8S ribosomal RNA [K01986]
* 126566935: 5.8S ribosomal RNA [K01986]
* 126566937: 5.8S ribosomal RNA [K01986]
* 126566938: 5.8S ribosomal RNA [K01986]
* 126566939: 5.8S ribosomal RNA [K01986]
* 126566945: 5.8S ribosomal RNA [K01986]
* 126566947: 5.8S ribosomal RNA [K01986]
* 126566948: 5.8S ribosomal RNA [K01986]
* 126566949: 5.8S ribosomal RNA [K01986]
* 126566951: 5.8S ribosomal RNA [K01986]
* 126566954: 5.8S ribosomal RNA [K01986]
* 126566955: 5.8S ribosomal RNA [K01986]
* 126566957: 5.8S ribosomal RNA [K01986]
* 126566959: 5.8S ribosomal RNA [K01986]
* 126566961: 5.8S ribosomal RNA [K01986]
* 126566963: 5.8S ribosomal RNA [K01986]
* 126566964: 5.8S ribosomal RNA [K01986]
* 126566966: 5.8S ribosomal RNA [K01986]
* 126566969: 5.8S ribosomal RNA [K01986]
* 126566971: 5.8S ribosomal RNA [K01986]
* 126566974: 5.8S ribosomal RNA [K01986]
* 126566976: 5.8S ribosomal RNA [K01986]
* 126566979: 5.8S ribosomal RNA [K01986]
* 126566985: 5.8S ribosomal RNA [K01986]
* 126566986: 5.8S ribosomal RNA [K01986]
* 126566987: 5.8S ribosomal RNA [K01986]
* 126566988: 5.8S ribosomal RNA [K01986]
* 126566990: 5.8S ribosomal RNA [K01986]
* 126566992: 5.8S ribosomal RNA [K01986]
* 126566994: 5.8S ribosomal RNA [K01986]
* 126566995: 5.8S ribosomal RNA [K01986]
* 126566998: 5.8S ribosomal RNA [K01986]
* 126567000: 5.8S ribosomal RNA [K01986]
* 126567002: 5.8S ribosomal RNA [K01986]
* 126567004: 5.8S ribosomal RNA [K01986]
* 126567005: 5.8S ribosomal RNA [K01986]
* 126567007: 5.8S ribosomal RNA [K01986]
* 126567010: 5.8S ribosomal RNA [K01986]
* 126567013: 5.8S ribosomal RNA [K01986]
* 126567015: 5.8S ribosomal RNA [K01986]
* 126567020: 5.8S ribosomal RNA [K01986]
* 126567021: 5.8S ribosomal RNA [K01986]
* 126567022: 5.8S ribosomal RNA [K01986]
* 126567023: 5.8S ribosomal RNA [K01986]
* 126567025: 5.8S ribosomal RNA [K01986]
* 126567028: 5.8S ribosomal RNA [K01986]
* 126567030: 5.8S ribosomal RNA [K01986]
* 126567032: 5.8S ribosomal RNA [K01986]
* 126567034: 5.8S ribosomal RNA [K01986]
* 126567036: 5.8S ribosomal RNA [K01986]
* 126567038: 5.8S ribosomal RNA [K01986]
* 126567040: 5.8S ribosomal RNA [K01986]
* 126567043: 5.8S ribosomal RNA [K01986]
* 126567045: 5.8S ribosomal RNA [K01986]
* 126567048: 5.8S ribosomal RNA [K01986]
* 126567052: 5.8S ribosomal RNA [K01986]
* 126567056: 5.8S ribosomal RNA [K01986]
* 126567057: 5.8S ribosomal RNA [K01986]
* 126567059: 5.8S ribosomal RNA [K01986]
* 126567061: 5.8S ribosomal RNA [K01986]
* 126567063: 5.8S ribosomal RNA [K01986]
* 126567064: 5.8S ribosomal RNA [K01986]
* 126567066: 5.8S ribosomal RNA [K01986]
* 126567070: 5.8S ribosomal RNA [K01986]
* 126567072: 5.8S ribosomal RNA [K01986]
* 126567075: 5.8S ribosomal RNA [K01986]
* 126567077: 5.8S ribosomal RNA [K01986]
* 126567079: 5.8S ribosomal RNA [K01986]
* CkIIalpha (126562548): casein kinase II subunit alpha [K03097; EC 2.7.11.1]
* CkIIbeta (126568469): casein kinase II subunit beta [K03115]
* eIF6 (126558900): translation initiation factor 6 [K03264]
* Pop5 (126563286): ribonuclease P/MRP protein subunit POP5 [K03537; EC 3.1.26.5]
* Pop4 (126567544): ribonuclease P protein subunit p29 [K03538; EC 3.1.26.5]
* Rpp30 (126565125): ribonuclease P protein subunit p30 [K03539; EC 3.1.26.5]
* drosha (126563825): ribonuclease 3 [K03685; EC 3.1.26.3]
* Non1 (126561821): nucleolar GTP-binding protein [K06943]
* RIOK1 (126568057): serine/threonine-protein kinase RIO1 [K07178; EC 2.7.11.1]
* RIOK2 (126557621): uncharacterized protein LOC126557621 [K07179; EC 2.7.11.1]
* Nmd3 (126562074): 60S ribosomal export protein NMD3 [K07562]
* Ran (126562987): GTP-binding nuclear protein Ran [K07936]
* Rtc1 (126556151): RNA 3'-terminal phosphate cyclase-like protein [K11108]
* 126559011: H/ACA ribonucleoprotein complex subunit 1 [K11128]
* NHP2 (126568557): H/ACA ribonucleoprotein complex subunit 2 [K11129]
* Nop10 (126563452): H/ACA ribonucleoprotein complex subunit 3 [K11130]
* Nop60B (126562027): H/ACA ribonucleoprotein complex subunit 4 [K11131; EC 5.4.99.-]
* 126558118: RNA-binding protein NOB1 [K11883]
* pcm (126567274): 5'-3' exoribonuclease 1 [K12618; EC 3.1.13.-]
* Rat1 (126559704): 5'-3' exoribonuclease 2 [K12619; EC 3.1.13.-]
* hoip (126560351): U4/U6 small nuclear ribonucleoprotein SNU13 [K12845]
* 126562968: oligoribonuclease [K13288; EC 3.1.-.-]
* sbr (126559775): nuclear RNA export factor 1 [K14284]
* Nxt1 (126565585): NTF2-related export protein 1/2 [K14285]
* emb (126563977): exportin-1 [K14290]
* l(1)G0020 (126567447): N-acetyltransferase 10 [K14521; EC 2.3.1.-]
* Rpp25 (126562783): ribonuclease P protein subunit p25-like protein [K14525; EC 3.1.26.5]
* Rpp20 (126565525): ribonuclease P protein subunit p20 [K14527; EC 3.1.26.5]
* 126558450: ribonuclease P protein subunit p40-like [K14530; EC 3.1.26.5]
* 126556937: ribosome assembly protein 1 [K14536; EC 3.6.5.-]
* Ns2 (126555972): nuclear GTP-binding protein [K14537]
* Ns1 (126557493): nuclear GTP-binding protein [K14538]
* Ns3 (126568012): large subunit GTPase 1 [K14539; EC 3.6.1.-]
* Mat89Ba (126556811): U3 small nucleolar RNA-associated protein 22 [K14544]
* 126560086: ribosomal RNA-processing protein 7 [K14545]
* 126556007: U3 small nucleolar RNA-associated protein 5 [K14546]
* l(3)72Dn (126562102): U3 small nucleolar RNA-associated protein 4 [K14548]
* 126557731: U3 small nucleolar RNA-associated protein 15 [K14549]
* l(2)k09022 (126563754): U3 small nucleolar RNA-associated protein 10 [K14550]
* l(2)05287 (126565966): NET1-associated nuclear protein 1 (U3 small nucleolar RNA-associated protein 17) [K14552]
* wcd (126564266): U3 small nucleolar RNA-associated protein 18 [K14553]
* 126556995: U3 small nucleolar RNA-associated protein 21 [K14554]
* 126564128: U3 small nucleolar RNA-associated protein 13 [K14555]
* 126557009: U3 small nucleolar RNA-associated protein 12 [K14556]
* 126564392: U3 small nucleolar RNA-associated protein 6 [K14557]
* 126568802: periodic tryptophan protein 2 [K14558]
* 126564220: U3 small nucleolar RNA-associated protein MPP10 [K14559]
* 126563115: U3 small nucleolar ribonucleoprotein protein IMP3 [K14560]
* 126558607: U3 small nucleolar ribonucleoprotein protein IMP4 [K14561]
* Fib (126567663): rRNA 2'-O-methyltransferase fibrillarin [K14563; EC 2.1.1.-]
* Nop56 (126557706): nucleolar protein 56 [K14564]
* nop5 (126557689): nucleolar protein 58 [K14565]
* Bka (126560493): U3 small nucleolar RNA-associated protein 24 [K14566]
* 126566038: U3 small nucleolar RNA-associated protein 14 [K14567]
* 126558930: ribosomal RNA small subunit methyltransferase NEP1 [K14568; EC 2.1.1.260]
* 126561447: ribosome biogenesis protein BMS1 [K14569]
* 126559697: RNA exonuclease 1 homolog [K14570; EC 3.1.-.-]
* smid (126561509): ribosome biogenesis ATPase [K14571]
* 126563476: midasin [K14572]
* 126556013: nucleolar protein 4 [K14573]
* Sbds (126565271): ribosome maturation protein SDO1 [K14574]
* 126564146: ATPase family gene 2 protein homolog A [K14575]
* Ak6 (126565489): adenylate kinase isoenzyme 6 homolog [K18532; EC 2.7.4.3]
